L-phenylalanine biosynthesis in Candidatus Chryseopegocella kryptomonas

Class: Amino-acid biosynthesis. Proteins placed by automatic annotation (unreviewed entries).

Sub-pathway: phenylpyruvate from prephenate
Step 1 of 1: prephenate dehydratase (EC 4.2.1.51); chorismate mutase (EC 5.4.99.5). Genes: JGI23_00603 (A0A0P1MUA7)
  prephenate + H(+) = 3-phenylpyruvate + CO2 + H2O [RHEA:21648]
  chorismate = prephenate [RHEA:13897]
